Organism: Aquaticitalea lipolytica. Proteins placed by automatic annotation (unreviewed entries).

Sub-pathway: L-lysine from L-alpha-aminoadipate (fungal route)
Step 3 of 3: saccharopine dehydrogenase (NAD(+), L-lysine-forming) (EC 1.5.1.7). Genes: GCM10011531_05970 (A0A8J2TP70)
  L-saccharopine + NAD(+) + H2O = L-lysine + 2-oxoglutarate + NADH + H(+) [RHEA:12440]

Pathway: L-lysine biosynthesis via AAA pathway (amino-acid biosynthesis) in Aquaticitalea lipolytica.
